Trehalose degradation II

Organism: Humulus lupulus var. lupulus
Source: Plant Reactome R-HLP-1119601; GO: trehalose catabolic process (GO:0005993)

Inferred computationally, by protein orthology, from the curated rice pathway; names of forms and residue numbers follow that pathway's proteins.

Part of: Carbohydrate metabolism

Steps in order:

Reaction 1: alpha,alpha-trehalase
Inputs: H2O + alpha,alpha'-trehalose
Outputs: 2 beta-D-glucose
Compartment: cytosol
Catalyst: Homologues of trehalase (LOC_OS10G37660), alpha,alpha-trehalase activity (EC 3.2.1.28)
Where:
  beta-D-glucose = D-glucopyranose
  Homologues of trehalase (LOC_OS10G37660) = any of HUMLU_pri_001533F.g5.t1, HUMLU_pri_001533F.g4.t1
Next: step 2

Reaction 2: Glucokinase
Inputs: beta-D-glucose + ATP
Outputs: beta-D-glucose-6-phosphate + ADP + H+
Compartment: cytosol
Catalyst: glucokinase, glucokinase activity (EC 2.7.1.2)
Where:
  glucokinase = any of Homologues of hexokinase 3 (LOC_OS01G71320), Homologues of LOC_Os07g09890
  Homologues of hexokinase 3 (LOC_OS01G71320) = any of HUMLU_pri_002280F.g12.t1, HUMLU_pri_001332F.g10.t1
  Homologues of LOC_Os07g09890 = any of HUMLU_pri_000155F.g64.t2, HUMLU_pri_003606F.g18.t1

Genes (6): HUMLU_pri_000155F.g64.t2, HUMLU_pri_001332F.g10.t1, HUMLU_pri_001533F.g4.t1, HUMLU_pri_001533F.g5.t1, HUMLU_pri_002280F.g12.t1, HUMLU_pri_003606F.g18.t1